A KEGG organism pathway
Organism: Drosophila ananassae (Eukaryotes > Animals > Insects > Diptera)
The steps and any description are KEGG's general ones. This genome's genes are matched to them by orthology.

## Reactions
* Phenylpyruvate <=> L-Phenylalanine. L-Phenylalanine + 2-Oxoglutarate <=> Phenylpyruvate + L-Glutamate (R00694, EC 2.6.1.1, 2.6.1.5). Catalysed by tyrosine aminotransferase: Tat (6505213); aspartate aminotransferase, cytoplasmic: 6493546, Got1 (6494632); aspartate aminotransferase, mitochondrial: Got2 (6498125).
* Phenylpyruvate => 2-Hydroxyphenylacetate. Phenylpyruvate + Oxygen <=> 2-Hydroxyphenylacetate + CO2 (R01372, EC 1.13.11.27). Catalysed by 4-hydroxyphenylpyruvate dioxygenase: 6506766.
* L-Phenylalanine => Phenethylamine. L-Phenylalanine <=> Phenethylamine + CO2 (R00699, EC 4.1.1.28). Catalysed by aromatic-L-amino-acid/L-tryptophan decarboxylase: 6498023.
* L-Phenylalanine => L-Tyrosine. Tetrahydrobiopterin + L-Phenylalanine + Oxygen <=> Dihydrobiopterin + L-Tyrosine + H2O (R01795, EC 1.14.16.1). Catalysed by phenylalanine-4-hydroxylase: 6493197.

This pathway is Phenylalanine metabolism - Drosophila ananassae.
KEGG pathway dan00360
Class: Metabolism > Amino acid metabolism
